One subsystem of Path2Models BMID000000141055, a genome-scale metabolic model of Glycine max: 1 reaction and 3 genes.
The model assigns no subsystems; reactions are grouped by the KEGG pathway of their KEGG reaction, so a group may be only a fragment of its pathway. Arrows are two-way because the pipeline did not curate directions.

reaction | equation | compartment | EC | gene rule | PMID
(+)-neomenthol:NADP+ oxidoreductase | H(+) + (2S,5R)-menthone + NADPH <=> (+)-neomenthol + NADP(+) | intracellular | 1.1.1.208 | LOC100778451 or LOC100801677 or LOC100807079 | -

Genes: LOC100778451, LOC100801677, LOC100807079

Subsystem: Monoterpenoid biosynthesis